Vesicle trafficking > post-Golgi trafficking > vesicle tethering > Golgin-mediated tethering > golgin (GC5/TMF)
Setaria italica, MapMan bin assignment (PLAZA 5.0)

Identifier: 22.3.4.10.6
Parent bin: Vesicle trafficking > post-Golgi trafficking > vesicle tethering > Golgin-mediated tethering

Genes assigned to this bin (1):
- Seita.3G149100
